A KEGG organism pathway
Organism: Parastagonospora nodorum (Eukaryotes > Fungi > Ascomycetes > Dothideomycetes)
The steps and any description are KEGG's general ones. This genome's genes are matched to them by orthology.

Reactions:
  OPC8-CoA => trans-2-Enoyl-OPC8-CoA. OPC8-CoA + FAD <=> trans-2-Enoyl-OPC8-CoA + FADH2 (R07888, EC 1.3.3.6). Catalysed by acyl-CoA oxidase: SNOG_05063, SNOG_05259.
  3-Oxo-OPC8-CoA => OPC6-CoA. OPC6-CoA + Acetyl-CoA <=> CoA + 3-Oxo-OPC8-CoA (R07891, EC 2.3.1.16). Catalysed by acetyl-CoA acyltransferase 1: SNOG_04151, SNOG_13439, SNOG_06131, SNOG_07990.
  OPC6-CoA => trans-2-Enoyl-OPC6-CoA. OPC6-CoA + FAD <=> trans-2-Enoyl-OPC6-CoA + FADH2 (R07892, EC 1.3.3.6). Catalysed by acyl-CoA oxidase: SNOG_05063, SNOG_05259.
  3-Oxo-OPC6-CoA => OPC4-CoA. OPC4-CoA + Acetyl-CoA <=> CoA + 3-Oxo-OPC6-CoA (R07895, EC 2.3.1.16). Catalysed by acetyl-CoA acyltransferase 1: SNOG_04151, SNOG_13439, SNOG_06131, SNOG_07990.
  OPC4-CoA => trans-2-Enoyl-OPC4-CoA. OPC4-CoA + FAD <=> trans-2-Enoyl-OPC4-CoA + FADH2 (R07896, EC 1.3.3.6). Catalysed by acyl-CoA oxidase: SNOG_05063, SNOG_05259.
  3-Oxo-OPC4-CoA => (+)-7-Isojasmonic acid CoA. (+)-7-Isojasmonic acid CoA + Acetyl-CoA <=> CoA + 3-Oxo-OPC4-CoA (R07899, EC 2.3.1.16). Catalysed by acetyl-CoA acyltransferase 1: SNOG_04151, SNOG_13439, SNOG_06131, SNOG_07990.
  Phosphatidylcholine => (9Z,12Z,15Z)-Octadecatrienoic acid. Phosphatidylcholine + H2O <=> 1-Acyl-sn-glycero-3-phosphocholine + (9Z,12Z,15Z)-Octadecatrienoic acid (R07859, EC 3.1.1.4). Catalysed by TAG lipase / steryl ester hydrolase / phospholipase A2 / LPA acyltransferase: SNOG_00639; cytosolic phospholipase A2: SNOG_13467.

This pathway is alpha-Linolenic acid metabolism - Parastagonospora nodorum.
KEGG pathway pno00592
Class: Metabolism > Lipid metabolism
